Organism: Marinobacter nauticus. Proteins placed by automatic annotation (unreviewed entries).

Sub-pathway: ppGpp from GDP
Step 1 of 1: guanosine-3',5'-bis(diphosphate) 3'-diphosphatase (EC 3.1.7.2). Genes: BEE62_17665 (A0A1M2URZ1)
  guanosine 3',5'-bis(diphosphate) + H2O = GDP + diphosphate + H(+) [RHEA:14253]

Pathway: ppGpp biosynthesis (purine metabolism) in Marinobacter nauticus.
